O-Antigen nucleotide sugar biosynthesis - Syntrophus buswellii
KEGG pathway sbus00541
Organism: Syntrophus buswellii (Prokaryotes > Bacteria > Thermodesulfobacteriota > Syntrophus)
Derived from the reference map by orthology, which does not show that the pathway is active here.
Only part of this genome's gene assignments is listed here.
Class: Metabolism > Glycan biosynthesis and metabolism

Reactions:
- D-glycero-beta-D-manno-Heptose 1-phosphate => ADP-D-glycero-beta-D-manno-heptose. ATP + D-glycero-beta-D-manno-Heptose 1-phosphate <=> Diphosphate + ADP-D-glycero-beta-D-manno-heptose (R05644, EC 2.7.7.70). Catalysed by D-glycero-beta-D-manno-heptose 1-phosphate adenylyltransferase: rfaE2 (ACJ77P_07265).
- ADP-D-glycero-beta-D-manno-heptose <=> ADP-L-glycero-beta-D-manno-heptose (R05176, EC 5.1.3.20). Catalysed by ADP-L-glycero-D-manno-heptose 6-epimerase: rfaD (ACJ77P_14455).
- D-Glucose 1-phosphate <=> CDP-glucose. CTP + D-Glucose 1-phosphate <=> Diphosphate + CDP-glucose (R00956, EC 2.7.7.33). Catalysed by glucose-1-phosphate cytidylyltransferase: rfbF (ACJ77P_03975).
- 3-Deoxy-D-manno-octulosonate => CMP-3-deoxy-D-manno-octulosonate. CTP + 3-Deoxy-D-manno-octulosonate <=> Diphosphate + CMP-3-deoxy-D-manno-octulosonate (R03351, EC 2.7.7.38). Catalysed by 3-deoxy-manno-octulosonate cytidylyltransferase (CMP-KDO synthetase): kdsB (ACJ77P_14450).
- GDP-mannose => GDP-4-dehydro-6-deoxy-D-mannose. GDP-mannose <=> GDP-4-dehydro-6-deoxy-D-mannose + H2O (R00888, EC 4.2.1.47). Catalysed by GDPmannose 4,6-dehydratase: gmd (ACJ77P_10410).

Modules complete in this genome:
- ADP-LDmanHep biosynthesis, sedoheptulose-7P => ADP-LDmanHep (M00064)
